A KEGG organism pathway
Organism: Cellulomonas xiejunii (Prokaryotes > Bacteria > Actinomycetota > Cellulomonas)
Derived from the reference map by orthology, which does not show that the pathway is active here.

## Reactions
dTDP-glucose => dTDP-4-oxo-6-deoxy-D-glucose. dTDP-glucose <=> dTDP-4-oxo-6-deoxy-D-glucose + H2O (R06513, EC 4.2.1.46). Catalysed by dTDP-glucose 4,6-dehydratase: rfbB (NP048_12050).
(S)-4-Hydroxymandelate => 4-Hydroxyphenylglyoxylate. (S)-4-Hydroxymandelate + Oxygen <=> 4-Hydroxyphenylglyoxylate + Hydrogen peroxide (R06633, EC 1.1.3.46). Catalysed by 4-hydroxymandelate oxidase: NP048_10800.

The pathway described above: Biosynthesis of vancomycin group antibiotics - Cellulomonas xiejunii
KEGG pathway cxie01055
Class: Metabolism > Metabolism of terpenoids and polyketides
